Protein modification > phosphorylation > TKL protein kinase superfamily > RLCK-VII receptor-like protein kinase families > receptor-like protein kinase (RLCK-VIIb)
Marchantia polymorpha, MapMan bin assignment (MapMan store resource 538)

Identifier: 18.4.1.37.2
Parent bin: Protein modification > phosphorylation > TKL protein kinase superfamily > RLCK-VII receptor-like protein kinase families

Genes assigned to this bin (1):
- mapoly0042s0105
